Pathway: Glyoxylate and dicarboxylate metabolism - Malus domestica (apple)
KEGG pathway mdm00630
Organism: Malus domestica (apple) (Eukaryotes > Plants > Eudicots > Rose family)
The steps and any description are KEGG's general ones. This genome's genes are matched to them by orthology.
Class: Metabolism > Carbohydrate metabolism

[Photorespiration (module M00532, complete in this genome)]
Step 1: D-Ribulose 1,5-bisphosphate => 2-Phosphoglycolate + 3-Phospho-D-glycerate. D-Ribulose 1,5-bisphosphate + Oxygen <=> 3-Phospho-D-glycerate + 2-Phosphoglycolate (R03140, EC 4.1.1.39). Catalysed by ribulose-bisphosphate carboxylase large chain: 108171420, rbcL (71430835); ribulose-bisphosphate carboxylase small chain: 103416457, 103432255, 103444126, 103453824, 139190907.
Step 2: 2-Phosphoglycolate => Glycolate. 2-Phosphoglycolate + H2O <=> Glycolate + Orthophosphate (R01334, EC 3.1.3.18). Catalysed by phosphoglycolate phosphatase: 103446827, 103451169, 114824453.
Step 3: Glycolate + Oxygen <=> Glyoxylate + Hydrogen peroxide (R00475, EC 1.1.3.15). Catalysed by (S)-2-hydroxy-acid oxidase: 103426032, 103435003, 103435155, 103435655, 103443663, 103445750.
Step 4: Hydrogen peroxide => Oxygen. 2 Hydrogen peroxide <=> Oxygen + 2 H2O (R00009, EC 1.11.1.6). Catalysed by catalase: 103412104, 103436733, 103445262.
Step 5: From the product of step 3: Glyoxylate + L-Glutamate => 2-Oxoglutarate + Glycine. Glycine + 2-Oxoglutarate <=> Glyoxylate + L-Glutamate (R00372, EC 2.6.1.4, 2.6.1.44). Catalysed by alanine-glyoxylate transaminase / (R)-3-amino-2-methylpropionate-pyruvate transaminase: 103416128, 103433731, 103450725; alanine-glyoxylate transaminase / serine-glyoxylate transaminase / serine-pyruvate transaminase: 103423201, 103427269; glutamate--glyoxylate aminotransferase: 103403075, 103452041.
- Alternative to step 5: Glyoxylate => Glycine. L-Alanine + Glyoxylate <=> Pyruvate + Glycine (R00369, EC 2.6.1.44). Catalysed by alanine-glyoxylate transaminase / (R)-3-amino-2-methylpropionate-pyruvate transaminase: 103416128, 103433731, 103450725; alanine-glyoxylate transaminase / serine-glyoxylate transaminase / serine-pyruvate transaminase: 103423201, 103427269; glutamate--glyoxylate aminotransferase: 103403075, 103452041.
Step 6: Glycine => L-Serine. 5,10-Methylenetetrahydrofolate + Glycine + H2O <=> Tetrahydrofolate + L-Serine (R00945, EC 2.1.2.1). Catalysed by glycine hydroxymethyltransferase: 103402023, 103405877, 103427588, 103429430, 103431625, 103431685, 103441614, 103441699, 103443414, 103444223, 103446887, 103450286.
Step 7: L-Serine + Glyoxylate <=> Hydroxypyruvate + Glycine (R00588, EC 2.6.1.45). Catalysed by alanine-glyoxylate transaminase / serine-glyoxylate transaminase / serine-pyruvate transaminase: 103423201, 103427269.
Step 8: Hydroxypyruvate => D-Glycerate. D-Glycerate + NAD+ <=> Hydroxypyruvate + NADH + H+ (R01388, EC 1.1.1.29, 1.1.1.81). Catalysed by glycerate dehydrogenase: 103420047; glyoxylate/hydroxypyruvate reductase: 103439098, 103439114. Alternatively: D-Glycerate + NADP+ <=> Hydroxypyruvate + NADPH + H+ (R01392, EC 1.1.1.79, 1.1.1.81). Catalysed by glyoxylate/hydroxypyruvate reductase: 103439098, 103439114; glyoxylate/succinic semialdehyde reductase: 103453571, 103453867.
Step 9: D-Glycerate => 3-Phospho-D-glycerate. ATP + D-Glycerate <=> ADP + 3-Phospho-D-glycerate (R01514, EC 2.7.1.31). Catalysed by D-glycerate 3-kinase: 103440671.
Step 10: From the product of step 7: Glycine => Ammonia. Glycine + Tetrahydrofolate + NAD+ <=> 5,10-Methylenetetrahydrofolate + Ammonia + CO2 + NADH + H+ (R01221, EC 1.4.1.27). Catalysed by glycine cleavage system P protein (glycine dehydrogenase): 103440758, 103455829; dihydrolipoyl dehydrogenase: 103403556, 103423928, 103432166, 139190601; glycine cleavage system T protein (aminomethyltransferase): 103419610, 103446734; glycine cleavage system H protein: 103402356, 103403988, 103409716, 114827726.

[Glyoxylate cycle (module M00012, complete in this genome)]
Step 1: Acetyl-CoA + Oxaloacetate <=> Citrate. Citrate + CoA <=> Acetyl-CoA + H2O + Oxaloacetate (R00351, EC 2.3.3.1). Catalysed by citrate synthase: 103413538, 103417230, 103438350, 103443220.
Step 2: Citrate <=> cis-Aconitate. Citrate <=> cis-Aconitate + H2O (R01325, EC 4.2.1.3). Catalysed by aconitate hydratase: 103401041, 103404815, 103442605, 103455909.
Step 3: cis-Aconitate <=> Isocitrate. Isocitrate <=> cis-Aconitate + H2O (R01900, EC 4.2.1.3). Catalysed by aconitate hydratase: 103401041, 103404815, 103442605, 103455909.
Step 4: Isocitrate => Glyoxylate. Isocitrate <=> Succinate + Glyoxylate (R00479, EC 4.1.3.1). Catalysed by isocitrate/methylisocitrate lyase: 103404799, 103442594.
Step 5: Acetyl-CoA + Glyoxylate <=> (S)-Malate. (S)-Malate + CoA <=> Acetyl-CoA + H2O + Glyoxylate (R00472, EC 2.3.3.9). Catalysed by malate synthase: 103437564.
Step 6: (S)-Malate <=> Oxaloacetate. (S)-Malate + NAD+ <=> Oxaloacetate + NADH + H+ (R00342, EC 1.1.1.37). Catalysed by malate dehydrogenase: 103405182, 103435358, 103453451, 114827711; malate dehydrogenase: 103405405, 103424543, 103431524, 103436249, 103437822, 103448751, 103455965.

[Further reactions]
- Acetyl-CoA => Acetoacetyl-CoA. 2 Acetyl-CoA <=> CoA + Acetoacetyl-CoA (R00238, EC 2.3.1.9). Catalysed by acetyl-CoA C-acetyltransferase: 103405049, 103429192, 103446821.
- Formate <=> CO2. Formate + NAD+ <=> H+ + CO2 + NADH (R00519, EC 1.17.1.9). Catalysed by formate dehydrogenase: 103404344, 103429023.
- Oxalate => Oxalyl-CoA. ATP + Oxalate + CoA <=> AMP + Diphosphate + Oxalyl-CoA (R01558, EC 6.2.1.8). Catalysed by oxalate---CoA ligase: 103424403, 103429050.
- Glycolate <=> Glyoxylate. Glycolate + NADP+ <=> Glyoxylate + NADPH + H+ (R00465, EC 1.1.1.79). Catalysed by glyoxylate/hydroxypyruvate reductase: 103439098, 103439114; glyoxylate/succinic semialdehyde reductase: 103453571, 103453867.
- Glycolate <=> Glyoxylate. Glycolate + NAD+ <=> Glyoxylate + NADH + H+ (R00717, EC 1.1.1.29). Catalysed by glycerate dehydrogenase: 103420047.
- L-Glutamate => L-Glutamine. ATP + L-Glutamate + Ammonia <=> ADP + Orthophosphate + L-Glutamine (R00253, EC 6.3.1.2). Catalysed by glutamine synthetase: 103403399, 103414194, 103417448, 103421902, 103425668, 103453050, 114821104.
- L-Glutamine + 2-Oxoglutarate => L-Glutamate. 2 L-Glutamate + 2 Oxidized ferredoxin <=> L-Glutamine + 2-Oxoglutarate + 2 Reduced ferredoxin + 2 H+ (R00021, EC 1.4.7.1). Catalysed by glutamate synthase (ferredoxin): 114820893.
- Acetate => Acetyl-CoA. ATP + Acetate + CoA <=> AMP + Diphosphate + Acetyl-CoA (R00235, EC 6.2.1.1). Catalysed by acetyl-CoA synthetase: 103416930, 103442064; acetate/butyrate---CoA ligase: 103403560, 103423955.
- N-Formylderivatives => Formate. Formamide + H2O <=> Formate + Ammonia (R00524, EC 3.5.1.49). Catalysed by formamidase: 103431619.
- N-Formylderivatives => Formate. 10-Formyltetrahydrofolate + H2O <=> Formate + Tetrahydrofolate (R00944, EC 3.5.1.10). Catalysed by formyltetrahydrofolate deformylase: 103437095.

[Compounds on the reference map, across all species]
Oxygen; CO2; Ammonia; Pyruvate; Acetyl-CoA; L-Glutamate; 2-Oxoglutarate; Hydrogen peroxide; Acetate; Oxaloacetate; Glycine; Succinate; Glyoxylate; L-Aspartate; Formate; L-Glutamine; L-Serine; Succinyl-CoA; Propanoyl-CoA; Glycerone phosphate; Butanoyl-CoA; (S)-Malate; Citrate; Glycolate; Hydroxypyruvate; 3-Phospho-D-glycerate; Oxalate; D-Glycerate; Glycolaldehyde; Isocitrate; Oxalyl-CoA; Acetoacetyl-CoA; cis-Aconitate; meso-Tartaric acid; 2-Phospho-D-glycerate; (S)-Methylmalonyl-CoA; Formyl-CoA; Crotonoyl-CoA; Pentanoyl-CoA; (R,R)-Tartaric acid; Dihydroxyfumarate; 2-Phosphoglycolate; 4-Hydroxy-2-oxoglutarate; 2-Hydroxy-3-oxopropanoate; D-Ribulose 1,5-bisphosphate; (R)-Methylmalonyl-CoA; Ethylene glycol; Mesaconate; 3-Ethylmalate; 3-Oxalomalate; 3-Propylmalate; Formyl phosphate; 2-Hydroxy-3-oxoadipate; 2-Hydroxy-3-oxosuccinate; trans-2,3-Epoxysuccinate; (R)-3-Hydroxybutanoyl-CoA; L-threo-3-Methylaspartate; L-Malyl-CoA; Iminoaspartate; L-erythro-3-Methylmalyl-CoA; 2-Methylfumaryl-CoA; N-Formylderivatives; (2S)-Ethylmalonyl-CoA; (2S)-Methylsuccinyl-CoA; D-erythro-3-Hydroxyaspartate; (2R)-Ethylmalonyl-CoA; D-Ribulose 1-phosphate

[Modules complete in this genome]
- Glyoxylate cycle (M00012)
- Glycine cleavage system (M00621)
- Photorespiration (M00532)

[Related pathways]
- Glycolysis / Gluconeogenesis; Citrate cycle (TCA cycle); Pentose phosphate pathway; Ascorbate and aldarate metabolism; Fatty acid degradation; Purine metabolism; Alanine, aspartate and glutamate metabolism; Glycine, serine and threonine metabolism; Cysteine and methionine metabolism; Pyruvate metabolism; Carbon fixation by Calvin cycle; Vitamin B6 metabolism; Nitrogen metabolism
